Cell wall organisation > pectin > modification and degradation > pectin acetylesterase
Beta vulgaris, MapMan bin assignment (PLAZA 5.0)

Identifier: 21.3.5.4
Parent bin: Cell wall organisation > pectin > modification and degradation

Genes assigned to this bin (5):
EL10Ac8g19502, EL10Ac4g09580, EL10Ac5g12975, EL10Ac5g11569, EL10Ac5g11868
